RNA processing > pre-RNA splicing > spliceosome assembly and disassembly > Intron-Lariat Spliceosome (ILS) complex
Lotus japonicus, MapMan bin assignment (MapMan store resource 543)

Identifier: 16.1.5.3
Parent bin: RNA processing > pre-RNA splicing > spliceosome assembly and disassembly
Child terms with annotated genes: RNA processing > pre-RNA splicing > spliceosome assembly and disassembly > Intron-Lariat Spliceosome (ILS) complex > component ILP1 (1); RNA processing > pre-RNA splicing > spliceosome assembly and disassembly > Intron-Lariat Spliceosome (ILS) complex > component STIPL (1); RNA processing > pre-RNA splicing > spliceosome assembly and disassembly > Intron-Lariat Spliceosome (ILS) complex > helicase component Prp43 (2)

RNA processing > pre-RNA splicing > spliceosome assembly and disassembly > Intron-Lariat Spliceosome (ILS) complex > component ILP1 (1):
- lotjagi3g1v0022300

RNA processing > pre-RNA splicing > spliceosome assembly and disassembly > Intron-Lariat Spliceosome (ILS) complex > component STIPL (1):
lotjagi1g1v0427300

RNA processing > pre-RNA splicing > spliceosome assembly and disassembly > Intron-Lariat Spliceosome (ILS) complex > helicase component Prp43 (2):
lotjagi1g1v0757600, lotjagi5g1v0242600
